Organism: Deinococcus arcticus. Proteins placed by automatic annotation (unreviewed entries).

Sub-pathway: L-histidine from 5-phospho-alpha-D-ribose 1-diphosphate
Step 1 of 9: ATP phosphoribosyltransferase (EC 2.4.2.17). Genes: hisG (C8263_09100, A0A2T3W8I1)
  1-(5-phospho-beta-D-ribosyl)-ATP + diphosphate = 5-phospho-alpha-D-ribose 1-diphosphate + ATP [RHEA:18473]
Step 3 of 9: phosphoribosyl-AMP cyclohydrolase (EC 3.5.4.19); phosphoribosyl-ATP diphosphatase (EC 3.6.1.31). Genes: hisI (C8263_08200, A0A2T3W919)
  1-(5-phospho-beta-D-ribosyl)-5'-AMP + H2O = 1-(5-phospho-beta-D-ribosyl)-5-[(5-phospho-beta-D-ribosylamino)methylideneamino]imidazole-4-carboxamide [RHEA:20049]
  1-(5-phospho-beta-D-ribosyl)-ATP + H2O = 1-(5-phospho-beta-D-ribosyl)-5'-AMP + diphosphate + H(+) [RHEA:22828]
Step 4 of 9: 1-(5-phosphoribosyl)-5-[(5-phosphoribosylamino)methylideneamino]imidazole-4-carboxamide isomerase (EC 5.3.1.16). Genes: hisA (C8263_09475, A0A2T3W7S1)
  1-(5-phospho-beta-D-ribosyl)-5-[(5-phospho-beta-D-ribosylamino)methylideneamino]imidazole-4-carboxamide = 5-[(5-phospho-1-deoxy-D-ribulos-1-ylimino)methylamino]-1-(5-phospho-beta-D-ribosyl)imidazole-4-carboxamide [RHEA:15469]
Step 5 of 9: imidazole glycerol-phosphate synthase (EC 4.3.2.10). Genes: hisF (C8263_08195, A0A2T3W925)
  5-[(5-phospho-1-deoxy-D-ribulos-1-ylimino)methylamino]-1-(5-phospho-beta-D-ribosyl)imidazole-4-carboxamide + L-glutamine = D-erythro-1-(imidazol-4-yl)glycerol 3-phosphate + 5-amino-1-(5-phospho-beta-D-ribosyl)imidazole-4-carboxamide + L-glutamate + H(+) [RHEA:24793]
Step 5 of 9: imidazole glycerol-phosphate synthase (EC 4.3.2.10); glutaminase (EC 3.5.1.2). Genes: hisH (C8263_04770, A0A2T3WB25)
  5-[(5-phospho-1-deoxy-D-ribulos-1-ylimino)methylamino]-1-(5-phospho-beta-D-ribosyl)imidazole-4-carboxamide + L-glutamine = D-erythro-1-(imidazol-4-yl)glycerol 3-phosphate + 5-amino-1-(5-phospho-beta-D-ribosyl)imidazole-4-carboxamide + L-glutamate + H(+) [RHEA:24793]
  L-glutamine + H2O = L-glutamate + NH4(+) [RHEA:15889]
Step 6 of 9: imidazoleglycerol-phosphate dehydratase (EC 4.2.1.19). Genes: hisB (C8263_04775, A0A2T3WB99)
  D-erythro-1-(imidazol-4-yl)glycerol 3-phosphate = 3-(imidazol-4-yl)-2-oxopropyl phosphate + H2O [RHEA:11040]
Step 7 of 9: histidinol-phosphate transaminase (EC 2.6.1.9). Genes: hisC (C8263_12570, A0A2T3W682)
  L-histidinol phosphate + 2-oxoglutarate = 3-(imidazol-4-yl)-2-oxopropyl phosphate + L-glutamate [RHEA:23744]
Step 8 of 9: histidinol-phosphatase (EC 3.1.3.15). Genes: C8263_10660 (A0A2T3W7Z2)
  L-histidinol phosphate + H2O = L-histidinol + phosphate [RHEA:14465]
Step 9 of 9: histidinol dehydrogenase (EC 1.1.1.23). Genes: hisD (C8263_09965, A0A2T3W8A7)
  L-histidinol + 2 NAD(+) + H2O = L-histidine + 2 NADH + 3 H(+) [RHEA:20641]

Not placed at a step:
Other members. Genes: hisZ (C8263_09105, A0A2T3W8I7)

Pathway: L-histidine biosynthesis (amino-acid biosynthesis) in Deinococcus arcticus.
